L-leucine biosynthesis in Ectocarpus crouaniorum
Subsystem of 16bestgem Ectocarpus crouaniorum 2c MALE, a genome-scale metabolic model of Ectocarpus crouaniorum. It holds 3 reactions and 6 genes.

reaction | equation | compartment | EC | gene rule | PMID
3-Carboxy-3-hydroxy-4-methylpentanoate 3-methyl-2-oxobutanoate-lyase | acetyl-CoA + 3-methyl-2-oxobutanoate + H2O => (2S)-2-isopropylmalate + CoA + H+ | cytosol | - | (E_crouaniorum_2c_M_contig47_13448_1) or (E_crouaniorum_2c_M_contig31_9620_1) | -
L-Leucine:2-oxoglutarate aminotransferase | 2-oxoglutarate + L-leucine <=> L-glutamate + 4-methyl-2-oxopentanoate | cytosol | - | (E_crouaniorum_2c_M_contig12_2087_1) or (E_crouaniorum_2c_M_contig1_549_1) or (E_crouaniorum_2c_M_contig1_550_1 and E_crouaniorum_2c_M_contig1_555_1) or (E_crouaniorum_2c_M_contig1_555_1) or (E_crouaniorum_2c_M_contig1_550_1) | -
2-Oxo-4-methyl-3-carboxypentanoate decarboxylation | H+ + (2S)-2-isopropyl-3-oxosuccinate => 4-methyl-2-oxopentanoate + CO2 | cytosol | - | - | -

Genes: E_crouaniorum_2c_M_contig47_13448_1, E_crouaniorum_2c_M_contig31_9620_1, E_crouaniorum_2c_M_contig12_2087_1, E_crouaniorum_2c_M_contig1_549_1, E_crouaniorum_2c_M_contig1_550_1, E_crouaniorum_2c_M_contig1_555_1